MapMan bin: Protein biosynthesis > translation elongation > eEF5 poly-P/G elongation factor activity > regulatory eEF5 hypusination > deoxyhypusine hydroxylase
Species: Chara braunii
Database: MapMan bin assignment (PLAZA 5.0)
Identifier: 17.5.3.2.2
Parent bin: Protein biosynthesis > translation elongation > eEF5 poly-P/G elongation factor activity > regulatory eEF5 hypusination

Genes assigned to this bin (1):
- CBR_g46193
